Chlorella Ohadii GEM (fayazsoleymani/c_ohadii_GEM): 4-amino-2-methyl-5-phosphomethylpyrimidine biosynthesis
Organism: Chlorella ohadii
3 reactions and 2 genes.

1. pyridoxal kinase (PYRIDOXKIN-RXN), EC 2.7.1.35
   pyridoxal + ATP => H+ + ADP + pyridoxal 5'-phosphate  (chloroplast)
   Genes: KAI7837973.1
   KEGG R00174

2. pyridoxal kinase;pyridoxine kinase (PNKIN-RXN), EC 2.7.1.35
   ATP + pyridoxine => H+ + ADP + pyridoxine 5'-phosphate  (chloroplast)
   Genes: KAI7837973.1
   KEGG R01909

3. amidophosphoribosyltransferase;phosphoribosylpyrophosphate amidotransferase (PRPPAMIDOTRANS-RXN), EC 2.4.2.14
   L-glutamine + H2O + 5-phospho-alpha-D-ribose 1-diphosphate => 5-phospho-beta-D-ribosylamine + L-glutamate + diphosphate  (mitochondrion)
   Genes: KAI7840781.1
   KEGG R01072